MapMan bin: Coenzyme metabolism > chlorophyll metabolism > chlorophyll biosynthesis > protochlorophyllide oxidoreductase (POR) activities > light-dependent POR chaperone (CPP1)
Species: Zoysia japonica ssp. nagirizaki
Database: MapMan bin assignment (PLAZA 5.0)
Identifier: 7.13.1.4.2
Parent bin: Coenzyme metabolism > chlorophyll metabolism > chlorophyll biosynthesis > protochlorophyllide oxidoreductase (POR) activities

Genes assigned to this bin (2):
- Zjn_sc00018.1.g06360.1.sm.mkhc
- Zjn_sc00091.1.g00690.1.sm.mkhc
